# Styrene degradation - Allorhizobium ampelinum
KEGG pathway avi00643
Organism: Allorhizobium ampelinum (Prokaryotes > Bacteria > Alphaproteobacteria > Allorhizobium)
Projected from a reference pathway through KEGG orthologs, so not all of it need apply to this organism.
Class: Metabolism > Xenobiotics biodegradation and metabolism

[Reactions]
  Acrylamide => Acrylic acid. Acrylic acid + Ammonia <=> Acrylamide + H2O (R05551, EC 3.5.1.4). Catalysed by amidase: Avi_7092, gatA (Avi_5271), gatA (Avi_5288).
  3-Vinylcatechol => 2-Hydroxy-6-oxoocta-2,4,7-trienoate. 3-Vinylcatechol + Oxygen <=> 2-Hydroxy-6-oxoocta-2,4,7-trienoate (R05404, EC 1.13.11.2). Catalysed by catechol 2,3-dioxygenase: Avi_5318, Avi_5079; catechol 2,3-dioxygenase: Avi_1264.
  Phenylacetaldehyde => Phenylacetic acid. Phenylacetaldehyde + NAD+ + H2O <=> Phenylacetic acid + NADH + H+ (R02536, EC 1.2.1.39). Catalysed by phenylacetaldehyde dehydrogenase: dhaS (Avi_5435).
  2-Phenylacetamide => Phenylacetic acid. 2-Phenylacetamide + H2O <=> Phenylacetic acid + Ammonia (R02540, EC 3.5.1.4). Catalysed by amidase: Avi_7092, gatA.
  Phenylacetonitrile => Phenylacetic acid. Phenylacetonitrile + 2 H2O <=> Phenylacetic acid + Ammonia (R07855, EC 3.5.5.1). Catalysed by nitrilase: Avi_7576.
